# Starch and sucrose metabolism - Liberibacter crescens
KEGG pathway lcc00500
Organism: Liberibacter crescens (Prokaryotes > Bacteria > Alphaproteobacteria > Liberibacter)
Genes are placed on KEGG's reference pathway by orthology. The organism may not use every step.
Class: Metabolism > Carbohydrate metabolism

[Reactions]
- D-Glucose 1-phosphate => UDP-glucose. UTP + D-Glucose 1-phosphate <=> Diphosphate + UDP-glucose (R00289, EC 2.7.7.9). Catalysed by UTP--glucose-1-phosphate uridylyltransferase: B488_02160.
- D-Glucose 1-phosphate <=> D-Glucose 6-phosphate (R08639, EC 5.4.2.2). Catalysed by phosphoglucomutase: B488_06740.
- D-Glucose => D-Glucose 6-phosphate. ATP + D-Glucose <=> ADP + D-Glucose 6-phosphate (R00299, EC 2.7.1.2). Catalysed by glucokinase: B488_06980.
- D-Glucose 6-phosphate <=> D-Fructose 6-phosphate (R00771, EC 5.3.1.9). Catalysed by glucose-6-phosphate isomerase: B488_12780.
